Regulon: Lj2g3v1989210 targets (part 2 of 3)
Species: Lotus japonicus
Database: PlantRegMap
Method: promoter scan with the factor's binding motif, no further support

Genes with the motif in their promoter, continued:
Lj0g3v0277039 Lj0g3v0277159 Lj0g3v0277669 Lj0g3v0277859 Lj0g3v0277919 Lj0g3v0277929 Lj0g3v0277939 Lj0g3v0278109 Lj0g3v0278139 Lj0g3v0278269 Lj0g3v0278419 Lj0g3v0278429 Lj0g3v0278629 Lj0g3v0278659 Lj0g3v0278669 Lj0g3v0278689 Lj0g3v0278699 Lj0g3v0278719 Lj0g3v0278739 Lj0g3v0278749 Lj0g3v0278839 Lj0g3v0278889 Lj0g3v0278899 Lj0g3v0279179 Lj0g3v0279389
Lj0g3v0279469 Lj0g3v0279499 Lj0g3v0279559 Lj0g3v0279879 Lj0g3v0280449 Lj0g3v0280509 Lj0g3v0280699 Lj0g3v0281119 Lj0g3v0281249 Lj0g3v0281489 Lj0g3v0281589 Lj0g3v0281959 Lj0g3v0282079 Lj0g3v0282109 Lj0g3v0282199 Lj0g3v0282219 Lj0g3v0282239 Lj0g3v0282419 Lj0g3v0282469 Lj0g3v0282709 Lj0g3v0282739 Lj0g3v0282949 Lj0g3v0283129 Lj0g3v0283149 Lj0g3v0283689
Lj0g3v0283959 Lj0g3v0284179 Lj0g3v0284189 Lj0g3v0284199 Lj0g3v0284209 Lj0g3v0284599 Lj0g3v0284619 Lj0g3v0284789 Lj0g3v0284879 Lj0g3v0285059 Lj0g3v0285219 Lj0g3v0285269 Lj0g3v0285519 Lj0g3v0285569 Lj0g3v0286099 Lj0g3v0286169 Lj0g3v0286379 Lj0g3v0286479 Lj0g3v0286649 Lj0g3v0286689 Lj0g3v0287069 Lj0g3v0287089 Lj0g3v0287459 Lj0g3v0287499.2 Lj0g3v0287719
Lj0g3v0287749 Lj0g3v0287799 Lj0g3v0287909 Lj0g3v0287939 Lj0g3v0288119 Lj0g3v0288129 Lj0g3v0288449 Lj0g3v0288469 Lj0g3v0288559 Lj0g3v0288639 Lj0g3v0288679 Lj1g3v0013230 Lj1g3v0013260 Lj1g3v0016530 Lj1g3v0027690 Lj1g3v0037720 Lj1g3v0037730 Lj1g3v0037740 Lj1g3v0037750 Lj1g3v0037780 Lj1g3v0037790 Lj1g3v0037800 Lj1g3v0047820 Lj1g3v0049860 Lj1g3v0049870
Lj1g3v0050940 Lj1g3v0050950 Lj1g3v0050960 Lj1g3v0052080 Lj1g3v0052290 Lj1g3v0052320 Lj1g3v0053660 Lj1g3v0054690 Lj1g3v0084890 Lj1g3v0095020 Lj1g3v0095050 Lj1g3v0095070 Lj1g3v0095150 Lj1g3v0095190 Lj1g3v0095210 Lj1g3v0112670 Lj1g3v0112810 Lj1g3v0112830 Lj1g3v0112850 Lj1g3v0112910 Lj1g3v0112950 Lj1g3v0114190 Lj1g3v0114240 Lj1g3v0116410 Lj1g3v0116480
Lj1g3v0128840 Lj1g3v0128890 Lj1g3v0129580 Lj1g3v0129600 Lj1g3v0129710 Lj1g3v0131280 Lj1g3v0162510 Lj1g3v0162530 Lj1g3v0162580 Lj1g3v0162590 Lj1g3v0177810 Lj1g3v0203190 Lj1g3v0234310 Lj1g3v0244370 Lj1g3v0244400 Lj1g3v0244410 Lj1g3v0244460 Lj1g3v0244500 Lj1g3v0244510 Lj1g3v0244580 Lj1g3v0244710 Lj1g3v0244730 Lj1g3v0246790 Lj1g3v0246810 Lj1g3v0250080
Lj1g3v0261800 Lj1g3v0261810 Lj1g3v0261820 Lj1g3v0261830 Lj1g3v0261900 Lj1g3v0263020 Lj1g3v0265420 Lj1g3v0268500 Lj1g3v0268940 Lj1g3v0268960 Lj1g3v0269120 Lj1g3v0270190 Lj1g3v0270200 Lj1g3v0270560 Lj1g3v0271570 Lj1g3v0317980 Lj1g3v0318040 Lj1g3v0318070 Lj1g3v0318400 Lj1g3v0318420 Lj1g3v0318460 Lj1g3v0318470 Lj1g3v0318480 Lj1g3v0318540 Lj1g3v0318550
Lj1g3v0318620 Lj1g3v0318630 Lj1g3v0318710 Lj1g3v0330940 Lj1g3v0352040 Lj1g3v0362060 Lj1g3v0385430 Lj1g3v0385530 Lj1g3v0395710 Lj1g3v0395820 Lj1g3v0395830 Lj1g3v0395890 Lj1g3v0409010 Lj1g3v0410060 Lj1g3v0410090 Lj1g3v0410100 Lj1g3v0411310 Lj1g3v0411330 Lj1g3v0411420 Lj1g3v0411480 Lj1g3v0411520 Lj1g3v0413590 Lj1g3v0414610 Lj1g3v0414640 Lj1g3v0414820
Lj1g3v0415050 Lj1g3v0415180 Lj1g3v0415320 Lj1g3v0415390 Lj1g3v0415460 Lj1g3v0415470 Lj1g3v0415540 Lj1g3v0415770 Lj1g3v0415780 Lj1g3v0415920 Lj1g3v0416060 Lj1g3v0416100 Lj1g3v0426430 Lj1g3v0426610 Lj1g3v0449050 Lj1g3v0450070 Lj1g3v0450090 Lj1g3v0450100 Lj1g3v0450140 Lj1g3v0450190 Lj1g3v0476730 Lj1g3v0488920 Lj1g3v0524400 Lj1g3v0525420 Lj1g3v0526490
Lj1g3v0526510 Lj1g3v0569360 Lj1g3v0579460 Lj1g3v0579660 Lj1g3v0579770 Lj1g3v0589800 Lj1g3v0589810 Lj1g3v0591050 Lj1g3v0593130 Lj1g3v0593720 Lj1g3v0593730 Lj1g3v0593740 Lj1g3v0604790 Lj1g3v0604880 Lj1g3v0606250 Lj1g3v0606370 Lj1g3v0627530 Lj1g3v0640820 Lj1g3v0651960 Lj1g3v0672120 Lj1g3v0672150 Lj1g3v0672200 Lj1g3v0682850.5 Lj1g3v0705150 Lj1g3v0705220
Lj1g3v0705240 Lj1g3v0705330 Lj1g3v0705360 Lj1g3v0705400 Lj1g3v0705420 Lj1g3v0705440 Lj1g3v0715620 Lj1g3v0725850 Lj1g3v0748100 Lj1g3v0764280 Lj1g3v0775800 Lj1g3v0785990 Lj1g3v0786120 Lj1g3v0809690 Lj1g3v0809820 Lj1g3v0811910 Lj1g3v0828070 Lj1g3v0841170 Lj1g3v0841240 Lj1g3v0841550 Lj1g3v0841580 Lj1g3v0874210 Lj1g3v0874370 Lj1g3v0874380 Lj1g3v0884410
Lj1g3v0898900 Lj1g3v0911980 Lj1g3v0911990 Lj1g3v0913050 Lj1g3v0913130 Lj1g3v0913220 Lj1g3v0913250 Lj1g3v0948640 Lj1g3v0948720 Lj1g3v0948740 Lj1g3v0948760 Lj1g3v0969970 Lj1g3v0984240 Lj1g3v0984310 Lj1g3v0984410 Lj1g3v0984530 Lj1g3v1030050 Lj1g3v1036320 Lj1g3v1039390 Lj1g3v1074620 Lj1g3v1077850 Lj1g3v1079170 Lj1g3v1079330 Lj1g3v1079440 Lj1g3v1079700
Lj1g3v1090980 Lj1g3v1091120 Lj1g3v1091160 Lj1g3v1091230 Lj1g3v1091270 Lj1g3v1091280 Lj1g3v1092680 Lj1g3v1112770 Lj1g3v1134010 Lj1g3v1147250 Lj1g3v1147520 Lj1g3v1147530 Lj1g3v1169720 Lj1g3v1169740 Lj1g3v1180820 Lj1g3v1182020 Lj1g3v1182040 Lj1g3v1183380 Lj1g3v1183390 Lj1g3v1183400 Lj1g3v1183560 Lj1g3v1183580 Lj1g3v1206710 Lj1g3v1207800 Lj1g3v1218980
Lj1g3v1220260 Lj1g3v1222430 Lj1g3v1222440 Lj1g3v1222460 Lj1g3v1222480 Lj1g3v1233770 Lj1g3v1243790 Lj1g3v1244800 Lj1g3v1276990 Lj1g3v1288020 Lj1g3v1290440 Lj1g3v1290520 Lj1g3v1300570 Lj1g3v1302680 Lj1g3v1316860 Lj1g3v1316880 Lj1g3v1316890 Lj1g3v1316980 Lj1g3v1355750 Lj1g3v1356820 Lj1g3v1357920 Lj1g3v1363250 Lj1g3v1363380 Lj1g3v1364470 Lj1g3v1376650
Lj1g3v1376660 Lj1g3v1380880 Lj1g3v1380950 Lj1g3v1385150 Lj1g3v1385160 Lj1g3v1385380 Lj1g3v1386430 Lj1g3v1386560 Lj1g3v1386870 Lj1g3v1386900 Lj1g3v1387020.2 Lj1g3v1387060 Lj1g3v1442420 Lj1g3v1442450 Lj1g3v1442460 Lj1g3v1442570 Lj1g3v1478280 Lj1g3v1479310 Lj1g3v1479430 Lj1g3v1479440 Lj1g3v1479510 Lj1g3v1481780 Lj1g3v1486370 Lj1g3v1486380 Lj1g3v1500490
Lj1g3v1500500 Lj1g3v1503600 Lj1g3v1515810 Lj1g3v1525860 Lj1g3v1525880 Lj1g3v1525940 Lj1g3v1525960 Lj1g3v1526060 Lj1g3v1526310 Lj1g3v1526320 Lj1g3v1527350 Lj1g3v1527360 Lj1g3v1527400 Lj1g3v1527560 Lj1g3v1527600 Lj1g3v1548720 Lj1g3v1548730 Lj1g3v1548850 Lj1g3v1548860 Lj1g3v1548870 Lj1g3v1559050 Lj1g3v1596880 Lj1g3v1597990 Lj1g3v1599140 Lj1g3v1625460
Lj1g3v1638650 Lj1g3v1638690 Lj1g3v1638750 Lj1g3v1648820 Lj1g3v1649060 Lj1g3v1650250 Lj1g3v1698910 Lj1g3v1698920 Lj1g3v1708950 Lj1g3v1720030 Lj1g3v1720120 Lj1g3v1731270 Lj1g3v1755650 Lj1g3v1779040 Lj1g3v1785490 Lj1g3v1785500 Lj1g3v1785690 Lj1g3v1785700 Lj1g3v1785760 Lj1g3v1785980 Lj1g3v1786160 Lj1g3v1787640 Lj1g3v1787740 Lj1g3v1787780 Lj1g3v1787910
Lj1g3v1787940 Lj1g3v1787950 Lj1g3v1787990 Lj1g3v1788010 Lj1g3v1788100 Lj1g3v1788160 Lj1g3v1788250 Lj1g3v1788260 Lj1g3v1788360 Lj1g3v1798520 Lj1g3v1798640 Lj1g3v1809890 Lj1g3v1809900 Lj1g3v1815530 Lj1g3v1820960 Lj1g3v1841180 Lj1g3v1842270 Lj1g3v1857400 Lj1g3v1929120 Lj1g3v1931350 Lj1g3v1931360 Lj1g3v1932840 Lj1g3v1943910 Lj1g3v1955050 Lj1g3v1955060
Lj1g3v1955070 Lj1g3v1965100 Lj1g3v1991490 Lj1g3v1991540 Lj1g3v1991620 Lj1g3v2011900 Lj1g3v2035060 Lj1g3v2035070 Lj1g3v2035100 Lj1g3v2035240 Lj1g3v2035320 Lj1g3v2036340 Lj1g3v2036400 Lj1g3v2036520 Lj1g3v2036540 Lj1g3v2063090 Lj1g3v2067660 Lj1g3v2068830 Lj1g3v2071040 Lj1g3v2082100 Lj1g3v2093260 Lj1g3v2093390 Lj1g3v2095780 Lj1g3v2095790 Lj1g3v2096020
Lj1g3v2096030 Lj1g3v2096040 Lj1g3v2096110 Lj1g3v2096200 Lj1g3v2096230 Lj1g3v2110440 Lj1g3v2126220 Lj1g3v2127230 Lj1g3v2139520 Lj1g3v2140770 Lj1g3v2140800 Lj1g3v2140810 Lj1g3v2140840 Lj1g3v2140890 Lj1g3v2143340 Lj1g3v2143350 Lj1g3v2143380 Lj1g3v2153450 Lj1g3v2173060 Lj1g3v2227470 Lj1g3v2238490 Lj1g3v2239510 Lj1g3v2251590 Lj1g3v2253650 Lj1g3v2253660
Lj1g3v2253670 Lj1g3v2253680 Lj1g3v2254720 Lj1g3v2264810 Lj1g3v2264950 Lj1g3v2267200 Lj1g3v2267230 Lj1g3v2267290 Lj1g3v2268330 Lj1g3v2268340 Lj1g3v2268440 Lj1g3v2280660 Lj1g3v2292800 Lj1g3v2296390 Lj1g3v2296440 Lj1g3v2313020 Lj1g3v2313040 Lj1g3v2313110 Lj1g3v2315240 Lj1g3v2315260 Lj1g3v2315340 Lj1g3v2325620 Lj1g3v2326680 Lj1g3v2370090 Lj1g3v2372400
Lj1g3v2373520 Lj1g3v2373530 Lj1g3v2373540 Lj1g3v2373590 Lj1g3v2373600 Lj1g3v2392250 Lj1g3v2392260 Lj1g3v2404360 Lj1g3v2419710 Lj1g3v2431860 Lj1g3v2446030 Lj1g3v2450180 Lj1g3v2471280 Lj1g3v2512630 Lj1g3v2512710 Lj1g3v2534840 Lj1g3v2534860 Lj1g3v2534870 Lj1g3v2534890 Lj1g3v2534900 Lj1g3v2534920 Lj1g3v2534930 Lj1g3v2535000 Lj1g3v2535010 Lj1g3v2536190
Lj1g3v2557410 Lj1g3v2559460 Lj1g3v2580630 Lj1g3v2580760 Lj1g3v2580770 Lj1g3v2581000 Lj1g3v2581020 Lj1g3v2581030 Lj1g3v2581100 Lj1g3v2581110 Lj1g3v2582330 Lj1g3v2582350 Lj1g3v2584500 Lj1g3v2584520 Lj1g3v2584610 Lj1g3v2585780 Lj1g3v2595930 Lj1g3v2608090 Lj1g3v2609230 Lj1g3v2610290 Lj1g3v2611390 Lj1g3v2611450 Lj1g3v2611460 Lj1g3v2611490 Lj1g3v2611550
Lj1g3v2611560 Lj1g3v2611620 Lj1g3v2611670 Lj1g3v2623750 Lj1g3v2624820 Lj1g3v2625890 Lj1g3v2626220 Lj1g3v2626250 Lj1g3v2626270 Lj1g3v2627450 Lj1g3v2627480 Lj1g3v2627500 Lj1g3v2627530 Lj1g3v2631950 Lj1g3v2633980 Lj1g3v2634050 Lj1g3v2659310 Lj1g3v2659330 Lj1g3v2659340 Lj1g3v2660370 Lj1g3v2682510 Lj1g3v2682540 Lj1g3v2692700 Lj1g3v2724940 Lj1g3v2726040
Lj1g3v2728130 Lj1g3v2738200 Lj1g3v2776590 Lj1g3v2807970 Lj1g3v2807980 Lj1g3v2808000 Lj1g3v2808020 Lj1g3v2808100 Lj1g3v2809410 Lj1g3v2823890 Lj1g3v2838060 Lj1g3v2838120 Lj1g3v2839200 Lj1g3v2842340 Lj1g3v2883820 Lj1g3v2898500 Lj1g3v2909550 Lj1g3v2920610 Lj1g3v2923020 Lj1g3v2924190 Lj1g3v2925250 Lj1g3v2927320 Lj1g3v2938530 Lj1g3v2938570 Lj1g3v2940660
Lj1g3v2941830 Lj1g3v2941870 Lj1g3v2941880 Lj1g3v2941920 Lj1g3v2941930 Lj1g3v2941990 Lj1g3v2942010 Lj1g3v2942020 Lj1g3v2942030 Lj1g3v2942040 Lj1g3v2942050 Lj1g3v2942060 Lj1g3v2952300 Lj1g3v2953470 Lj1g3v2953550 Lj1g3v2953560 Lj1g3v2953560.2 Lj1g3v2977040 Lj1g3v2977050 Lj1g3v2977060 Lj1g3v2977090 Lj1g3v2977100 Lj1g3v2983440 Lj1g3v2983460 Lj1g3v2994490
Lj1g3v2994510 Lj1g3v2994520 Lj1g3v2994560 Lj1g3v3021090 Lj1g3v3022270 Lj1g3v3022330 Lj1g3v3023520 Lj1g3v3023560 Lj1g3v3023570 Lj1g3v3023710 Lj1g3v3023880 Lj1g3v3024050 Lj1g3v3024060 Lj1g3v3053660 Lj1g3v3063980 Lj1g3v3074090 Lj1g3v3078350 Lj1g3v3078360 Lj1g3v3089440 Lj1g3v3102660 Lj1g3v3103810 Lj1g3v3116340 Lj1g3v3116550 Lj1g3v3116600 Lj1g3v3126650
Lj1g3v3137840 Lj1g3v3137940 Lj1g3v3171150.2 Lj1g3v3172180 Lj1g3v3172190 Lj1g3v3182270 Lj1g3v3206740 Lj1g3v3218020 Lj1g3v3218080 Lj1g3v3218140 Lj1g3v3231340 Lj1g3v3232380 Lj1g3v3244560 Lj1g3v3289930 Lj1g3v3313170 Lj1g3v3314180 Lj1g3v3316260 Lj1g3v3317490 Lj1g3v3328620 Lj1g3v3328830 Lj1g3v3328870 Lj1g3v3329150 Lj1g3v3329160 Lj1g3v3329280 Lj1g3v3329300
Lj1g3v3329340 Lj1g3v3329390 Lj1g3v3329570 Lj1g3v3329580 Lj1g3v3329630 Lj1g3v3329710 Lj1g3v3329940 Lj1g3v3330030 Lj1g3v3330170 Lj1g3v3330240 Lj1g3v3330290 Lj1g3v3330310 Lj1g3v3330330 Lj1g3v3330340 Lj1g3v3330360 Lj1g3v3330680 Lj1g3v3358730 Lj1g3v3358840 Lj1g3v3368860 Lj1g3v3369930 Lj1g3v3381020 Lj1g3v3381030 Lj1g3v3381160 Lj1g3v3381170 Lj1g3v3381230
Lj1g3v3381310 Lj1g3v3381320 Lj1g3v3381330 Lj1g3v3384670 Lj1g3v3384740 Lj1g3v3390060 Lj1g3v3404420 Lj1g3v3405550 Lj1g3v3418780 Lj1g3v3438820 Lj1g3v3438830 Lj1g3v3439000 Lj1g3v3439010 Lj1g3v3441330 Lj1g3v3441340 Lj1g3v3441420 Lj1g3v3443830 Lj1g3v3443860 Lj1g3v3444020 Lj1g3v3445310 Lj1g3v3445320 Lj1g3v3446330 Lj1g3v3466020 Lj1g3v3529530 Lj1g3v3542660
Lj1g3v3552710 Lj1g3v3556880 Lj1g3v3556900 Lj1g3v3558150 Lj1g3v3580340 Lj1g3v3580640 Lj1g3v3580700 Lj1g3v3591750 Lj1g3v3597130 Lj1g3v3597270 Lj1g3v3608320 Lj1g3v3608370 Lj1g3v3608400 Lj1g3v3608460 Lj1g3v3609560 Lj1g3v3631690 Lj1g3v3631760 Lj1g3v3631770 Lj1g3v3641850 Lj1g3v3642060 Lj1g3v3642170 Lj1g3v3643280 Lj1g3v3646400 Lj1g3v3646460 Lj1g3v3690010
Lj1g3v3690060 Lj1g3v3690070 Lj1g3v3690310 Lj1g3v3690350 Lj1g3v3690360 Lj1g3v3703660 Lj1g3v3704990 Lj1g3v3705000 Lj1g3v3705020 Lj1g3v3715180 Lj1g3v3716230 Lj1g3v3716340 Lj1g3v3716350 Lj1g3v3719140 Lj1g3v3750620 Lj1g3v3751710 Lj1g3v3765030 Lj1g3v3767240 Lj1g3v3768300 Lj1g3v3832550 Lj1g3v3832560 Lj1g3v3833770 Lj1g3v3833980 Lj1g3v3834100 Lj1g3v3834150
Lj1g3v3834220 Lj1g3v3834230 Lj1g3v3835540 Lj1g3v3835550 Lj1g3v3835820 Lj1g3v3835830 Lj1g3v3847170 Lj1g3v3847180 Lj1g3v3847240 Lj1g3v3847280 Lj1g3v3847320 Lj1g3v3847460 Lj1g3v3858550 Lj1g3v3891760 Lj1g3v3891770 Lj1g3v3891820 Lj1g3v3891840 Lj1g3v3891910 Lj1g3v3892280 Lj1g3v3892350 Lj1g3v3892360 Lj1g3v3892370 Lj1g3v3902490 Lj1g3v3902690 Lj1g3v3902740
Lj1g3v3902870 Lj1g3v3903040 Lj1g3v3904230 Lj1g3v3904240 Lj1g3v3904370 Lj1g3v3904380 Lj1g3v3904390 Lj1g3v3904430 Lj1g3v3907770 Lj1g3v3918010 Lj1g3v3918110.2 Lj1g3v3943520 Lj1g3v3943550 Lj1g3v3943590 Lj1g3v3944830 Lj1g3v3944850 Lj1g3v3944870 Lj1g3v3948100 Lj1g3v3948140 Lj1g3v3948190 Lj1g3v3964540 Lj1g3v3964600 Lj1g3v3964740 Lj1g3v3975120 Lj1g3v3975190
Lj1g3v3975640 Lj1g3v3975650 Lj1g3v3975670 Lj1g3v3976130 Lj1g3v3977140 Lj1g3v3979380 Lj1g3v3979390 Lj1g3v3992550 Lj1g3v4012900 Lj1g3v4012930 Lj1g3v4014000 Lj1g3v4027090 Lj1g3v4048430 Lj1g3v4069370 Lj1g3v4079400 Lj1g3v4079420 Lj1g3v4081830 Lj1g3v4093300 Lj1g3v4093310 Lj1g3v4103550 Lj1g3v4103640 Lj1g3v4103720 Lj1g3v4103730 Lj1g3v4106900 Lj1g3v4107190
Lj1g3v4118220 Lj1g3v4118220.3 Lj1g3v4139590 Lj1g3v4140620 Lj1g3v4141680 Lj1g3v4154920 Lj1g3v4156070 Lj1g3v4181230 Lj1g3v4202400 Lj1g3v4205490 Lj1g3v4215500 Lj1g3v4225560 Lj1g3v4226700 Lj1g3v4226740 Lj1g3v4226840 Lj1g3v4237990 Lj1g3v4241100 Lj1g3v4276570 Lj1g3v4287650 Lj1g3v4288940 Lj1g3v4303230 Lj1g3v4317490 Lj1g3v4317500 Lj1g3v4327740 Lj1g3v4328800
Lj1g3v4382270 Lj1g3v4382280 Lj1g3v4404370 Lj1g3v4419680 Lj1g3v4419690 Lj1g3v4420040 Lj1g3v4431070 Lj1g3v4433200 Lj1g3v4434250 Lj1g3v4435400.2 Lj1g3v4435420 Lj1g3v4446730 Lj1g3v4446740 Lj1g3v4446800 Lj1g3v4446810 Lj1g3v4446820 Lj1g3v4446910 Lj1g3v4447090 Lj1g3v4449200 Lj1g3v4450500 Lj1g3v4450510 Lj1g3v4457750 Lj1g3v4469040 Lj1g3v4483390 Lj1g3v4483760
Lj1g3v4483910 Lj1g3v4484100 Lj1g3v4484110 Lj1g3v4484130 Lj1g3v4485300 Lj1g3v4485310 Lj1g3v4485320 Lj1g3v4515510 Lj1g3v4515710 Lj1g3v4515800 Lj1g3v4515900 Lj1g3v4515930 Lj1g3v4515970 Lj1g3v4516030 Lj1g3v4516040 Lj1g3v4528390 Lj1g3v4528400 Lj1g3v4528460 Lj1g3v4528490 Lj1g3v4528540 Lj1g3v4528550 Lj1g3v4528590 Lj1g3v4528600 Lj1g3v4528750 Lj1g3v4538820
Lj1g3v4551160 Lj1g3v4554480 Lj1g3v4565050 Lj1g3v4565060 Lj1g3v4565080 Lj1g3v4565180 Lj1g3v4578440 Lj1g3v4578470 Lj1g3v4578480 Lj1g3v4578650 Lj1g3v4578670 Lj1g3v4578880 Lj1g3v4578920 Lj1g3v4579100 Lj1g3v4579290 Lj1g3v4579300 Lj1g3v4579460 Lj1g3v4579540 Lj1g3v4590870 Lj1g3v4591180 Lj1g3v4604420 Lj1g3v4646620 Lj1g3v4647630 Lj1g3v4647770 Lj1g3v4657810
Lj1g3v4667910 Lj1g3v4668090 Lj1g3v4668120 Lj1g3v4668140 Lj1g3v4668280 Lj1g3v4680350 Lj1g3v4690380 Lj1g3v4690410 Lj1g3v4691720 Lj1g3v4692890 Lj1g3v4692910 Lj1g3v4693230 Lj1g3v4694350 Lj1g3v4694370 Lj1g3v4694390 Lj1g3v4694430 Lj1g3v4695490 Lj1g3v4696560 Lj1g3v4714130 Lj1g3v4715180 Lj1g3v4715200 Lj1g3v4727870 Lj1g3v4728940 Lj1g3v4729180 Lj1g3v4730360
Lj1g3v4730390 Lj1g3v4752650 Lj1g3v4752660 Lj1g3v4752700 Lj1g3v4752720 Lj1g3v4752840 Lj1g3v4752890 Lj1g3v4752910 Lj1g3v4752990 Lj1g3v4753100 Lj1g3v4753110 Lj1g3v4753130 Lj1g3v4753160 Lj1g3v4753200 Lj1g3v4753230 Lj1g3v4753400 Lj1g3v4763500 Lj1g3v4763510 Lj1g3v4763540 Lj1g3v4763550 Lj1g3v4763740 Lj1g3v4763780 Lj1g3v4763810 Lj1g3v4763820 Lj1g3v4763850
Lj1g3v4763940 Lj1g3v4763950 Lj1g3v4763960 Lj1g3v4763980 Lj1g3v4763990 Lj1g3v4764640 Lj1g3v4764680 Lj1g3v4764710 Lj1g3v4764720 Lj1g3v4765000 Lj1g3v4777340 Lj1g3v4779480 Lj1g3v4779500 Lj1g3v4790680 Lj1g3v4790790 Lj1g3v4790810 Lj1g3v4790850 Lj1g3v4790860 Lj1g3v4790870 Lj1g3v4790880 Lj1g3v4790890 Lj1g3v4790900 Lj1g3v4794020 Lj1g3v4804120 Lj1g3v4804130
Lj1g3v4806360 Lj1g3v4807600 Lj1g3v4815440 Lj1g3v4819940 Lj1g3v4830450 Lj1g3v4862700 Lj1g3v4863010 Lj1g3v4863060 Lj1g3v4864170 Lj1g3v4864270 Lj1g3v4864320 Lj1g3v4864330 Lj1g3v4875740 Lj1g3v4885850 Lj1g3v4895930 Lj1g3v4914270 Lj1g3v4918560 Lj1g3v4918570 Lj1g3v4919830 Lj1g3v4919840 Lj1g3v4919870 Lj1g3v4919940 Lj1g3v4920010 Lj1g3v4920030 Lj1g3v4931110
Lj1g3v4931120 Lj1g3v4931270 Lj1g3v4931400 Lj1g3v4931680 Lj1g3v4931700 Lj1g3v4954980 Lj1g3v4955050 Lj1g3v4955140 Lj1g3v4955170 Lj1g3v4955180 Lj1g3v4955280 Lj1g3v4955440 Lj1g3v4955450 Lj1g3v4956550 Lj1g3v4957830 Lj1g3v4959920 Lj1g3v4998350 Lj1g3v4998370 Lj1g3v4998400 Lj1g3v5020690 Lj1g3v5020700 Lj1g3v5020770 Lj1g3v5034870 Lj1g3v5035030 Lj1g3v5058310
Lj1g3v5062430 Lj1g3v5062460 Lj1g3v5062470 Lj1g3v5062480 Lj1g3v5062500 Lj1g3v5062570 Lj1g3v5062640 Lj1g3v5062660 Lj1g3v5062710 Lj2g3v0000090 Lj2g3v0000300 Lj2g3v0010340 Lj2g3v0024820 Lj2g3v0025860 Lj2g3v0025890 Lj2g3v0025920 Lj2g3v0025930 Lj2g3v0039080 Lj2g3v0044810 Lj2g3v0044980 Lj2g3v0059520 Lj2g3v0063980 Lj2g3v0063990 Lj2g3v0076290 Lj2g3v0078830
Lj2g3v0091190 Lj2g3v0092570 Lj2g3v0093720 Lj2g3v0104770 Lj2g3v0136350 Lj2g3v0136380 Lj2g3v0136520 Lj2g3v0146550 Lj2g3v0146570 Lj2g3v0156840 Lj2g3v0156860 Lj2g3v0179300 Lj2g3v0190540 Lj2g3v0190550 Lj2g3v0192050 Lj2g3v0195430 Lj2g3v0227020 Lj2g3v0227030 Lj2g3v0251130 Lj2g3v0265430 Lj2g3v0276560 Lj2g3v0276660 Lj2g3v0276750 Lj2g3v0286960 Lj2g3v0286970
Lj2g3v0300180 Lj2g3v0301190 Lj2g3v0308650 Lj2g3v0345080 Lj2g3v0345090 Lj2g3v0345100 Lj2g3v0345110 Lj2g3v0345130 Lj2g3v0345140 Lj2g3v0360240 Lj2g3v0392960 Lj2g3v0402990 Lj2g3v0436630 Lj2g3v0437640 Lj2g3v0438880 Lj2g3v0438990 Lj2g3v0483890 Lj2g3v0483900 Lj2g3v0484920 Lj2g3v0484930 Lj2g3v0522190 Lj2g3v0523240 Lj2g3v0523390 Lj2g3v0523400 Lj2g3v0533560
Lj2g3v0533640 Lj2g3v0560040 Lj2g3v0561080 Lj2g3v0561170 Lj2g3v0571560 Lj2g3v0592900 Lj2g3v0604130 Lj2g3v0604210 Lj2g3v0604220 Lj2g3v0604270 Lj2g3v0604390 Lj2g3v0604400 Lj2g3v0609590 Lj2g3v0609600 Lj2g3v0609770 Lj2g3v0621130 Lj2g3v0621180 Lj2g3v0621190 Lj2g3v0621260 Lj2g3v0621360 Lj2g3v0621380 Lj2g3v0621430 Lj2g3v0621650 Lj2g3v0621860 Lj2g3v0631880
Lj2g3v0632000 Lj2g3v0632600 Lj2g3v0632660 Lj2g3v0632680 Lj2g3v0632700 Lj2g3v0634980 Lj2g3v0635180 Lj2g3v0635200 Lj2g3v0635310 Lj2g3v0635340 Lj2g3v0635370 Lj2g3v0635460 Lj2g3v0635470 Lj2g3v0635530 Lj2g3v0635540 Lj2g3v0635610 Lj2g3v0635690 Lj2g3v0635750 Lj2g3v0636000 Lj2g3v0636130 Lj2g3v0636210 Lj2g3v0636290 Lj2g3v0636400 Lj2g3v0636410 Lj2g3v0636500
Lj2g3v0638030 Lj2g3v0658120 Lj2g3v0658160 Lj2g3v0658220 Lj2g3v0660300 Lj2g3v0661720 Lj2g3v0677970 Lj2g3v0690170 Lj2g3v0694520 Lj2g3v0704820 Lj2g3v0704960 Lj2g3v0724280 Lj2g3v0727370 Lj2g3v0727380 Lj2g3v0740640 Lj2g3v0742030 Lj2g3v0743230 Lj2g3v0743240 Lj2g3v0766500 Lj2g3v0766510 Lj2g3v0776880 Lj2g3v0776890 Lj2g3v0776930 Lj2g3v0777020 Lj2g3v0777220
Lj2g3v0777390 Lj2g3v0777420 Lj2g3v0778470 Lj2g3v0781600 Lj2g3v0782640 Lj2g3v0782680 Lj2g3v0783700 Lj2g3v0795770 Lj2g3v0798840 Lj2g3v0808880 Lj2g3v0813120 Lj2g3v0813140 Lj2g3v0813560 Lj2g3v0824630 Lj2g3v0824660 Lj2g3v0824700 Lj2g3v0854160 Lj2g3v0855260 Lj2g3v0856490 Lj2g3v0856500 Lj2g3v0856600 Lj2g3v0894410 Lj2g3v0911670 Lj2g3v0911790 Lj2g3v0914150
Lj2g3v0914290 Lj2g3v0915120 Lj2g3v0919470 Lj2g3v0920500 Lj2g3v0921550 Lj2g3v0922630 Lj2g3v0933950 Lj2g3v0933960 Lj2g3v0934100 Lj2g3v0981460 Lj2g3v0981470 Lj2g3v1012900 Lj2g3v1013060 Lj2g3v1013070 Lj2g3v1014130 Lj2g3v1014160 Lj2g3v1014210 Lj2g3v1014220 Lj2g3v1014250 Lj2g3v1014260 Lj2g3v1019940 Lj2g3v1020040 Lj2g3v1022140 Lj2g3v1022260 Lj2g3v1022290
Lj2g3v1022340 Lj2g3v1022670 Lj2g3v1022700 Lj2g3v1022760 Lj2g3v1024070 Lj2g3v1024080 Lj2g3v1024220 Lj2g3v1024230 Lj2g3v1024240 Lj2g3v1024280 Lj2g3v1034610 Lj2g3v1034680 Lj2g3v1034750 Lj2g3v1035900 Lj2g3v1035910 Lj2g3v1068310 Lj2g3v1068480 Lj2g3v1068490 Lj2g3v1068740 Lj2g3v1068830 Lj2g3v1068960 Lj2g3v1069100 Lj2g3v1069110 Lj2g3v1069210 Lj2g3v1069420
Lj2g3v1079590 Lj2g3v1080710 Lj2g3v1090800 Lj2g3v1090810 Lj2g3v1090830 Lj2g3v1104010 Lj2g3v1105150 Lj2g3v1106410 Lj2g3v1119550 Lj2g3v1119560 Lj2g3v1141820 Lj2g3v1141890 Lj2g3v1141900 Lj2g3v1155240 Lj2g3v1155250 Lj2g3v1155460 Lj2g3v1155570 Lj2g3v1168880 Lj2g3v1182680 Lj2g3v1182840 Lj2g3v1192900 Lj2g3v1193030 Lj2g3v1194210 Lj2g3v1196330 Lj2g3v1196510
Lj2g3v1196520 Lj2g3v1196760 Lj2g3v1200020 Lj2g3v1203380 Lj2g3v1203390 Lj2g3v1203520 Lj2g3v1241140 Lj2g3v1241170 Lj2g3v1242280 Lj2g3v1242300 Lj2g3v1252610 Lj2g3v1252720 Lj2g3v1266120 Lj2g3v1277360 Lj2g3v1277370 Lj2g3v1277470 Lj2g3v1277480 Lj2g3v1277560 Lj2g3v1277580 Lj2g3v1277690 Lj2g3v1277820 Lj2g3v1290080 Lj2g3v1292130 Lj2g3v1293180 Lj2g3v1338860
Lj2g3v1349120 Lj2g3v1349150 Lj2g3v1349160 Lj2g3v1364770 Lj2g3v1365990 Lj2g3v1366080 Lj2g3v1368180 Lj2g3v1377640 Lj2g3v1389080 Lj2g3v1389170 Lj2g3v1389300 Lj2g3v1402730 Lj2g3v1403800 Lj2g3v1404810 Lj2g3v1415060 Lj2g3v1438450 Lj2g3v1438490 Lj2g3v1439550 Lj2g3v1453900 Lj2g3v1455070 Lj2g3v1455080 Lj2g3v1455190 Lj2g3v1468000 Lj2g3v1468010 Lj2g3v1468070
Lj2g3v1468380 Lj2g3v1468520 Lj2g3v1468560 Lj2g3v1483010 Lj2g3v1499250 Lj2g3v1499300 Lj2g3v1509530 Lj2g3v1510590 Lj2g3v1521940 Lj2g3v1521950 Lj2g3v1533040 Lj2g3v1549580 Lj2g3v1549630 Lj2g3v1549820 Lj2g3v1549970 Lj2g3v1550110 Lj2g3v1550180 Lj2g3v1550250 Lj2g3v1550300 Lj2g3v1573020 Lj2g3v1574150 Lj2g3v1574160 Lj2g3v1576460 Lj2g3v1587490 Lj2g3v1599820
Lj2g3v1599840 Lj2g3v1600980 Lj2g3v1613160 Lj2g3v1623170 Lj2g3v1633200 Lj2g3v1643280 Lj2g3v1643290 Lj2g3v1644360 Lj2g3v1644370 Lj2g3v1646590 Lj2g3v1647670 Lj2g3v1647700 Lj2g3v1647710 Lj2g3v1647730 Lj2g3v1647880 Lj2g3v1647930 Lj2g3v1647940 Lj2g3v1649210 Lj2g3v1659270 Lj2g3v1659280 Lj2g3v1659290 Lj2g3v1659300 Lj2g3v1659320 Lj2g3v1659550 Lj2g3v1659620
Lj2g3v1670780 Lj2g3v1670880 Lj2g3v1691070 Lj2g3v1693150 Lj2g3v1695200 Lj2g3v1705450 Lj2g3v1705460 Lj2g3v1705470 Lj2g3v1728760 Lj2g3v1728790 Lj2g3v1729010 Lj2g3v1729110 Lj2g3v1729120 Lj2g3v1729170 Lj2g3v1731290 Lj2g3v1731300 Lj2g3v1757220 Lj2g3v1757230 Lj2g3v1757240 Lj2g3v1768560 Lj2g3v1801900 Lj2g3v1802030 Lj2g3v1805140 Lj2g3v1828590 Lj2g3v1828700
Lj2g3v1828770 Lj2g3v1828810 Lj2g3v1834010 Lj2g3v1837150 Lj2g3v1862440 Lj2g3v1880820 Lj2g3v1902100 Lj2g3v1925700 Lj2g3v1925710 Lj2g3v1925720 Lj2g3v1925750 Lj2g3v1966730 Lj2g3v1968240 Lj2g3v1968450 Lj2g3v1980720 Lj2g3v1980790 Lj2g3v1984100 Lj2g3v1984460 Lj2g3v1984560 Lj2g3v1984670 Lj2g3v1984690 Lj2g3v1984800 Lj2g3v1985020 Lj2g3v1985200 Lj2g3v1985210
Lj2g3v1985230 Lj2g3v1985240 Lj2g3v1985360 Lj2g3v1988870 Lj2g3v1989180 Lj2g3v2001410 Lj2g3v2001420 Lj2g3v2001430 Lj2g3v2001460 Lj2g3v2001540 Lj2g3v2001570 Lj2g3v2001770 Lj2g3v2001820 Lj2g3v2002100 Lj2g3v2002110 Lj2g3v2002180 Lj2g3v2002240 Lj2g3v2002500 Lj2g3v2002510 Lj2g3v2002520 Lj2g3v2003050 Lj2g3v2013130 Lj2g3v2013140 Lj2g3v2014150 Lj2g3v2016210
Lj2g3v2017470 Lj2g3v2017670 Lj2g3v2083370 Lj2g3v2084400 Lj2g3v2085470 Lj2g3v2087960 Lj2g3v2088080 Lj2g3v2088240 Lj2g3v2088250 Lj2g3v2088290 Lj2g3v2088400 Lj2g3v2088410 Lj2g3v2101940 Lj2g3v2124260 Lj2g3v2124920 Lj2g3v2125470 Lj2g3v2125490 Lj2g3v2125600 Lj2g3v2135880 Lj2g3v2135930 Lj2g3v2135950 Lj2g3v2135990 Lj2g3v2147480 Lj2g3v2173000 Lj2g3v2183110
Lj2g3v2183270 Lj2g3v2183280 Lj2g3v2183350 Lj2g3v2223010 Lj2g3v2256380 Lj2g3v2279580 Lj2g3v2304810 Lj2g3v2314950 Lj2g3v2314980 Lj2g3v2326310 Lj2g3v2338410 Lj2g3v2351570 Lj2g3v2352610 Lj2g3v2365850 Lj2g3v2376960 Lj2g3v2377010 Lj2g3v2377020 Lj2g3v2380100 Lj2g3v2400280 Lj2g3v2411420 Lj2g3v2412430 Lj2g3v2414960 Lj2g3v2416030 Lj2g3v2507900 Lj2g3v2507910
Lj2g3v2509020 Lj2g3v2510030 Lj2g3v2511060 Lj2g3v2532270 Lj2g3v2557950 Lj2g3v2560010 Lj2g3v2572330 Lj2g3v2586510 Lj2g3v2586520 Lj2g3v2586670 Lj2g3v2599940 Lj2g3v2659350 Lj2g3v2661510 Lj2g3v2691260 Lj2g3v2759020 Lj2g3v2770050 Lj2g3v2794530 Lj2g3v2807710 Lj2g3v2843400 Lj2g3v2843450 Lj2g3v2843540 Lj2g3v2843560 Lj2g3v2843570 Lj2g3v2843580 Lj2g3v2844820
Lj2g3v2855930 Lj2g3v2855950 Lj2g3v2855960 Lj2g3v2876150 Lj2g3v2877190 Lj2g3v2878260 Lj2g3v2878270 Lj2g3v2878320 Lj2g3v2902340 Lj2g3v2902420 Lj2g3v2902520 Lj2g3v2904900 Lj2g3v2904910 Lj2g3v2974850 Lj2g3v2974860 Lj2g3v2974870 Lj2g3v2984890 Lj2g3v2985980 Lj2g3v3007400 Lj2g3v3007420 Lj2g3v3007430 Lj2g3v3019680 Lj2g3v3019690 Lj2g3v3021750 Lj2g3v3022850
Lj2g3v3022880 Lj2g3v3054240 Lj2g3v3058490 Lj2g3v3058570 Lj2g3v3069810 Lj2g3v3088350 Lj2g3v3089600 Lj2g3v3090610 Lj2g3v3090620 Lj2g3v3105990 Lj2g3v3106150 Lj2g3v3106160 Lj2g3v3106220 Lj2g3v3107360 Lj2g3v3107370 Lj2g3v3107380 Lj2g3v3108450 Lj2g3v3109540 Lj2g3v3109550 Lj2g3v3109770 Lj2g3v3121050 Lj2g3v3125240 Lj2g3v3126730 Lj2g3v3133710 Lj2g3v3137130
Lj2g3v3149510 Lj2g3v3149520 Lj2g3v3151900 Lj2g3v3163980 Lj2g3v3188400 Lj2g3v3188500 Lj2g3v3223900 Lj2g3v3224230 Lj2g3v3224560 Lj2g3v3245760 Lj2g3v3261220 Lj2g3v3281270 Lj2g3v3303490 Lj2g3v3314540 Lj2g3v3315620 Lj2g3v3315630 Lj2g3v3317700 Lj2g3v3318780 Lj2g3v3318790 Lj2g3v3318870 Lj2g3v3319020 Lj2g3v3319030 Lj2g3v3319070 Lj2g3v3319260 Lj2g3v3319270
Lj2g3v3320840 Lj2g3v3335050 Lj2g3v3336070 Lj2g3v3337180 Lj2g3v3337620 Lj2g3v3337750 Lj2g3v3338950 Lj2g3v3338960 Lj2g3v3339020 Lj2g3v3339160 Lj2g3v3339320 Lj2g3v3339350 Lj2g3v3339360 Lj2g3v3339560 Lj2g3v3339570 Lj2g3v3339680 Lj2g3v3339730 Lj2g3v3341860 Lj2g3v3383190 Lj2g3v3393200 Lj2g3v3393220 Lj2g3v3413300 Lj3g3v0000030 Lj3g3v0014450 Lj3g3v0028600
Lj3g3v0030690 Lj3g3v0042050 Lj3g3v0044250 Lj3g3v0044260 Lj3g3v0064480 Lj3g3v0075590 Lj3g3v0129310 Lj3g3v0129320 Lj3g3v0139540 Lj3g3v0139610 Lj3g3v0139620 Lj3g3v0275690 Lj3g3v0275710 Lj3g3v0275730 Lj3g3v0275740 Lj3g3v0275750 Lj3g3v0288900 Lj3g3v0290000 Lj3g3v0290040 Lj3g3v0290110 Lj3g3v0290230 Lj3g3v0290250 Lj3g3v0290260 Lj3g3v0290490 Lj3g3v0300640.2
Lj3g3v0300690 Lj3g3v0306870 Lj3g3v0306880 Lj3g3v0323520 Lj3g3v0338920 Lj3g3v0359350 Lj3g3v0370380 Lj3g3v0370400 Lj3g3v0370480 Lj3g3v0381700 Lj3g3v0392830 Lj3g3v0394870 Lj3g3v0397190 Lj3g3v0397280 Lj3g3v0397290 Lj3g3v0420630 Lj3g3v0423960 Lj3g3v0424020 Lj3g3v0424150 Lj3g3v0424170 Lj3g3v0424210 Lj3g3v0427300 Lj3g3v0427310 Lj3g3v0428350 Lj3g3v0428500
Lj3g3v0428620 Lj3g3v0428660 Lj3g3v0428690 Lj3g3v0428720 Lj3g3v0428790 Lj3g3v0428920 Lj3g3v0429100 Lj3g3v0429500 Lj3g3v0439810 Lj3g3v0460930 Lj3g3v0460950 Lj3g3v0460970 Lj3g3v0460980 Lj3g3v0461000 Lj3g3v0461010 Lj3g3v0461070 Lj3g3v0461080 Lj3g3v0461570 Lj3g3v0461770 Lj3g3v0462010 Lj3g3v0462110 Lj3g3v0462280 Lj3g3v0462370 Lj3g3v0463500 Lj3g3v0463510
Lj3g3v0463540 Lj3g3v0478070 Lj3g3v0478150 Lj3g3v0478160 Lj3g3v0478180 Lj3g3v0478220 Lj3g3v0488320 Lj3g3v0548520 Lj3g3v0549660 Lj3g3v0551850 Lj3g3v0565020 Lj3g3v0599560 Lj3g3v0600590 Lj3g3v0612690 Lj3g3v0615880 Lj3g3v0618220 Lj3g3v0619310 Lj3g3v0630330 Lj3g3v0630340 Lj3g3v0652740 Lj3g3v0662800 Lj3g3v0663820 Lj3g3v0665870 Lj3g3v0668940 Lj3g3v0669030
Lj3g3v0669040 Lj3g3v0669070 Lj3g3v0669140 Lj3g3v0669150 Lj3g3v0669160 Lj3g3v0680280 Lj3g3v0681690 Lj3g3v0681700 Lj3g3v0681770 Lj3g3v0681780 Lj3g3v0681800 Lj3g3v0697000 Lj3g3v0719870 Lj3g3v0719880 Lj3g3v0730240 Lj3g3v0741510 Lj3g3v0742540 Lj3g3v0742550 Lj3g3v0744680 Lj3g3v0754940 Lj3g3v0755050 Lj3g3v0755060 Lj3g3v0755090 Lj3g3v0755100 Lj3g3v0755110
Lj3g3v0755130 Lj3g3v0755170 Lj3g3v0755190 Lj3g3v0755670 Lj3g3v0765860 Lj3g3v0766000 Lj3g3v0766100 Lj3g3v0787270 Lj3g3v0797320 Lj3g3v0797410 Lj3g3v0797510 Lj3g3v0807690 Lj3g3v0807810 Lj3g3v0821110 Lj3g3v0821250 Lj3g3v0821350 Lj3g3v0821470 Lj3g3v0821520 Lj3g3v0824590 Lj3g3v0893880 Lj3g3v0917040 Lj3g3v0931370 Lj3g3v0932390 Lj3g3v0937670 Lj3g3v0937790
Lj3g3v0937890 Lj3g3v0937900 Lj3g3v0937980 Lj3g3v0938000 Lj3g3v0938080 Lj3g3v0938150 Lj3g3v0948290 Lj3g3v0948300 Lj3g3v0948640 Lj3g3v0948650 Lj3g3v0948950 Lj3g3v0950130 Lj3g3v0950380 Lj3g3v0950420 Lj3g3v0950430 Lj3g3v0950450 Lj3g3v0950670 Lj3g3v0950740 Lj3g3v0950750 Lj3g3v0950770 Lj3g3v0965660 Lj3g3v0965750 Lj3g3v0965760 Lj3g3v0965950 Lj3g3v0965960
Lj3g3v0966010 Lj3g3v0966060 Lj3g3v0966100 Lj3g3v0966190 Lj3g3v0966260 Lj3g3v0966280 Lj3g3v0966320 Lj3g3v0966430 Lj3g3v0966520 Lj3g3v0966530 Lj3g3v0966660 Lj3g3v0966720 Lj3g3v1010930 Lj3g3v1011070 Lj3g3v1011080 Lj3g3v1015470 Lj3g3v1038680 Lj3g3v1048920 Lj3g3v1049010 Lj3g3v1059060 Lj3g3v1059130 Lj3g3v1060150 Lj3g3v1062510 Lj3g3v1075090 Lj3g3v1089450
Lj3g3v1101660 Lj3g3v1101670 Lj3g3v1112950 Lj3g3v1113170 Lj3g3v1113550 Lj3g3v1113590 Lj3g3v1113610 Lj3g3v1113630 Lj3g3v1114700 Lj3g3v1114720 Lj3g3v1128840 Lj3g3v1128880 Lj3g3v1128970 Lj3g3v1128980 Lj3g3v1129030 Lj3g3v1130070 Lj3g3v1130080 Lj3g3v1131100 Lj3g3v1131210 Lj3g3v1132680 Lj3g3v1132690 Lj3g3v1204520 Lj3g3v1204580 Lj3g3v1225610 Lj3g3v1236630
Lj3g3v1238810 Lj3g3v1238840 Lj3g3v1238860 Lj3g3v1239920 Lj3g3v1261030 Lj3g3v1293360 Lj3g3v1293370 Lj3g3v1294570 Lj3g3v1294660 Lj3g3v1297030 Lj3g3v1297290 Lj3g3v1297300 Lj3g3v1313790 Lj3g3v1314800 Lj3g3v1339060 Lj3g3v1339080 Lj3g3v1340290 Lj3g3v1340340 Lj3g3v1340350 Lj3g3v1340410 Lj3g3v1342660 Lj3g3v1343710 Lj3g3v1377970 Lj3g3v1378130 Lj3g3v1378250
